Virion - Herpesvirus - Sorex fumeus (smoky shrew)
KEGG pathway sfum03266
Organism: Sorex fumeus (smoky shrew) (Eukaryotes > Animals > Mammals > Eulipotyphla)
Genes are placed on KEGG's reference pathway by orthology. The organism may not use every step.
Class: Genetic Information Processing > Information processing in viruses

Genes:
- IDE (130038562): (RefSeq) insulin-degrading enzyme isoform X1 [K01408; EC 3.4.24.56]
- NECTIN1 (130016826): poliovirus receptor-related protein 1 [K06081]
- ITGA5 (130029135): integrin alpha 5 [K06484]
- ITGB3 (130035579): (RefSeq) integrin beta-3 [K06493]
- NECTIN2 (130043259): poliovirus receptor-related protein 2 [K06531]
- IGF2R (130034483): insulin-like growth factor 2 receptor [K06564]
